# Ndel1
Organism: Mus musculus (translated from human by orthology)
Modification: phosphorylation
Evidence: text mining, prediction, high-throughput screens or automatic expansion of pathway diagrams; not curated as such by hand; the effect may be indirect
Protein name: Nuclear distribution protein nudE-like 1

Proteins and sites reported downstream:
1. Ndel1: Thr219 [REACH, Sparser; PMID 20688183]